# Mismatch repair - Clostridioides difficile 630
KEGG pathway cdf03430
Organism: Clostridioides difficile 630 (Prokaryotes > Bacteria > Clostridia > Clostridioides)
Derived from the reference map by orthology, which does not show that the pathway is active here.
Class: Genetic Information Processing > Replication and repair

Genes
* mutS (CD630_19770): DNA mismatch repair protein MutS [K03555]
* mutS2 (CD630_07090): DNA mismatch repair protein [K07456]
* CD630_21450: DNA mismatch repair protein [K07456]
* mutL (CD630_19760): DNA mismatch repair protein MutL [K03572]
* pcrA (CD630_03280): DNA helicase, UvrD/REP type [K03657; EC 5.6.2.4]
* CD630_10380: putative helicase, superfamily 1, UvrD-family [K03657; EC 5.6.2.4]
* CD630_07490: putative DNA helicase, UvrD/REP type [K03657; EC 5.6.2.4]
* CD630_04550: putative helicase, UvrD family [K03657; EC 5.6.2.4]
* xseA (CD630_12030): Exodeoxyribonuclease 7 large subunit [K03601; EC 3.1.11.6]
* xseB (CD630_12040): Exodeoxyribonuclease VII small subunit [K03602; EC 3.1.11.6]
* recJ (CD630_27460): Single-stranded-DNA-specific exonuclease [K07462; EC 3.1.-.-]
* ssb1 (CD630_36620): Single-stranded DNA-binding protein (Helix-destabilizing protein) [K03111]
* CD630_29410: putative phage single-strand DNA-binding protein [K03111]
* dnaE (CD630_33960): DNA polymerase III DnaE subunit alpha [K02337; EC 2.7.7.7]
* polC (CD630_13050): PolIII (PolC) alpha subunit [K03763; EC 2.7.7.7]
* dnaN (CD630_00020): DNA polymerase III subunit beta [K02338; EC 2.7.7.7]
* dnaX (CD630_00160): DNA polymerase III subunits gamma and tau [K02343; EC 2.7.7.7]
* CD630_24740: putative DNA polymerase III, delta subunit [K02340; EC 2.7.7.7]
* CD630_35490: DNA polymerase III, delta prime subunit [K02341; EC 2.7.7.7]
* dnaQ (CD630_23940): DNA polymerase III, epsilon subunit [K02342; EC 2.7.7.7]
* ligA (CD630_33090): DNA ligase (Polydeoxyribonucleotide synthase [NAD+]) [K01972; EC 6.5.1.2]
* CD630_09350: putative S-adenosyl-L-methionine-dependent methyltransferase [K06223; EC 2.1.1.72]
